Pathway: Steroid degradation - Peribacillus butanolivorans
KEGG pathway pbut00984
Organism: Peribacillus butanolivorans (Prokaryotes > Bacteria > Bacilli > Peribacillus)
Projected from a reference pathway through KEGG orthologs, so not all of it need apply to this organism.
Class: Metabolism > Xenobiotics biodegradation and metabolism

## Reactions
* 3-[(3aS,4S,5R,7aS)-5-Hydroxy-7a-methyl-1-oxooctahydro-1H-inden-4-yl]-3-oxopropanoyl-CoA => Acetyl-CoA + (3aS,4S,5R,7aS)-5-Hydroxy-7a-methyl-1-oxooctahydro-1H-indene-4-carboxyl-CoA. 3-[(3aS,4S,5R,7aS)-5-Hydroxy-7a-methyl-1-oxooctahydro-1H-inden-4-yl]-3-oxopropanoyl-CoA + CoA <=> (3aS,4S,5R,7aS)-5-Hydroxy-7a-methyl-1-oxooctahydro-1H-indene-4-carboxyl-CoA + Acetyl-CoA (R13479, EC 2.3.1.16). Catalysed by acetyl-CoA acyltransferase: DTO10_09620, DTO10_15095.
* 9-Carboxy-6-methyl-3,7-dioxononanoyl-CoA => Acetyl-CoA + 7-Carboxy-4-methyl-5-oxoheptanoyl-CoA. 9-Carboxy-6-methyl-3,7-dioxononanoyl-CoA + CoA <=> 7-Carboxy-4-methyl-5-oxoheptanoyl-CoA + Acetyl-CoA (R13483, EC 2.3.1.16). Catalysed by acetyl-CoA acyltransferase: DTO10_09620, DTO10_15095.
* (25R)-3-Oxocholest-4-en-26-oyl-CoA <=> (25S)-3-Oxocholest-4-en-26-oyl-CoA (R13462, EC 5.1.99.4). Catalysed by alpha-methylacyl-CoA racemase: DTO10_08895.
* 3,24-Dioxocholest-4-en-26-oyl-CoA => Propanoyl-CoA + 3-Oxochol-4-en-24-oyl-CoA. 3,24-Dioxocholest-4-en-26-oyl-CoA + CoA <=> 3-Oxochol-4-en-24-oyl-CoA + Propanoyl-CoA (R13467, EC 2.3.1.16). Catalysed by acetyl-CoA acyltransferase: DTO10_09620, DTO10_15095.
* 3,22-Dioxochol-4-en-24-oyl-CoA => Acetyl-CoA + 3-Oxopregnene-20-carboxyl-CoA. 3,22-Dioxochol-4-en-24-oyl-CoA + CoA <=> 3-Oxopregnene-20-carboxyl-CoA + Acetyl-CoA (R13471, EC 2.3.1.16). Catalysed by acetyl-CoA acyltransferase: DTO10_09620, DTO10_15095.
